Photosystem I in gamma proteobacterium HdN1

Genome GCA_000198515.1 (Gammaproteobacteria); 1 of 17 orthologous groups present.

- Ycf37, Photosystem I assembly protein Ycf37, contains TPR repeats (COG5714): HDN1F_30420 (CBL46625.1, 662 aa)
Not found in this genome: PsaA (COG5701), PsaB (COG5702), PsaC (COG5703), PsaD (COG5704), PsaE (COG5705), PsaF (COG5706), PsaI (COG5707), PsaJ (COG5708), PsaK (COG5709), PsaL (COG5710), PsaM (COG5711), Ycf4 (COG5712), Ycf3 (COG5713), Ycf33 (COG5715), LHCA5 (COG5743), PsaX (COG5745)
